A KEGG organism pathway
Organism: Leishmania panamensis (Eukaryotes > Protists > Euglenozoa > Kinetoplasts)
The steps and any description are KEGG's general ones. This genome's genes are matched to them by orthology.
Only part of this genome's gene assignments is listed here.

Interactions and regulation (reference wiring, genes placed by orthology):
Key: -> activation, -| inhibition, => induced expression, =| repressed expression, --- binding, -+- dissociation, ..> indirect effect, -/- lost interaction, ... state change.
LPMP_280540 [RAD50] --- LPMP_271870 [MRE11]

Genes:
LPMP_050530: protein kinase, putative [K02206; EC 2.7.11.22]
LPMP_240890: DNA replication licensing factor MCM5, putative [K02209; EC 5.6.2.3]
LPMP_323120: DNA replication licensing factor MCM7, putative [K02210; EC 5.6.2.3]
MCM4 (LPMP_090240): DNA replication licensing factor MCM4, putative [K02212; EC 5.6.2.3]
LPMP_331780: DNA polymerase delta catalytic subunit, putative [K02327; EC 2.7.7.7]
LPMP_251440: DNA polymerase delta subunit 2, putative [K02328]
LPMP_280910: DNA replication licensing factor MCM2, putative [K02540; EC 5.6.2.3]
LPMP_332820: DNA replication licensing factor MCM3, putative [K02541; EC 5.6.2.3]
LPMP_282520: DNA replication licensing factor MCM6, putative [K02542; EC 5.6.2.3]
RAD51 (LPMP_280560): DNA repair protein RAD51 [K04482]
RPA1 (LPMP_281930): replication factor A, 51kDa subunit, putative [K07466]
LPMP_241380: mismatch repair protein, putative [K08734]
LPMP_150310: replication Factor A 28 kDa subunit, putative [K10739]
LPMP_303410: DNA ligase I, putative [K10747; EC 6.5.1.1, 6.5.1.6, 6.5.1.7]
LPMP_271870: endo/exonuclease Mre11, putative [K10865]
LPMP_280540: RAD50 DNA repair-like protein [K10866; EC 3.6.-.-]
LPMP_240730: DNA repair and recombination protein RAD54, putative [K10877; EC 5.6.2.-]

The pathway described above: Homologous recombination - Leishmania panamensis
KEGG pathway lpan03440
Class: Genetic Information Processing > Replication and repair

Homologous recombination (HR) is essential for the accurate repair of DNA double-strand breaks (DSBs), potentially lethal lesions. HR takes place in the late S-G2 phase of the cell cycle and involves the generation of a single-stranded region of DNA, followed by strand invasion, formation of a Holliday junction, DNA synthesis using the intact strand as a template, branch migration and resolution. It is investigated that RecA/Rad51 family proteins play a central role. The breast cancer susceptibility protein Brca2 and the RecQ helicase BLM (Bloom syndrome mutated) are tumor suppressors that maintain genome integrity, at least in part, through HR.
